Peptidoglycan biosynthesis in unclassified Lachnospiraceae (metagenomic species pangenome msp_1270)
Subsystem of Gut microbiome atlas model msp_1270, a genome-scale metabolic model of unclassified Lachnospiraceae (metagenomic species pangenome msp_1270). It holds 11 reactions.
The model file names no subsystems; reactions are grouped by the subsystem or pathway that their identifiers have in BiGG, VMH, KEGG or MetaCyc, so a group may be only a fragment of its pathway.

1. UDP-N-acetylmuramoyl-L-alanyl-D-glutamate:L-lysine ligase (rxn02009), EC 6.3.2.7
   ATP + L-Lysine + UDP-N-acetylmuramoyl-L-alanyl-D-glutamate => ADP + Phosphate + H+ + UDP-N-acetylmuramoyl-L-alanyl-D-glutamyl-L-lysine  (cytosol)

2. UDP-N-acetylmuramoyl-L-alanyl-D-glutamyl-L-lysine:alanyl-D-alanine (rxn03140), EC 6.3.2.10
   ATP + Ala-Ala + UDP-N-acetylmuramoyl-L-alanyl-D-glutamyl-L-lysine => ADP + Phosphate + H+ + UDP-N-acetylmuramoyl-L-alanyl-D-glutamyl-L-lysyl-D-alanyl-D-alanine  (cytosol)

3. UDP-N-acetylmuramoyl-L-alanyl-D-glutamate:L-lysine ligase (rxn02010), EC 6.3.2.7
   ATP + L-Lysine + UDP-N-acetylmuramoyl-L-alanyl-D-glutamate => ADP + Phosphate + H+ + UDP-N-acetylmuramoyl-L-alanyl-gamma-D-glutamyl-L-lysine  (cytosol)

4. UDP-N-acetylmuramoyl-L-alanyl-D-glutamyl-L-lysine:alanyl-D-alanine (rxn03141), EC 6.3.2.10
   ATP + Ala-Ala + UDP-N-acetylmuramoyl-L-alanyl-gamma-D-glutamyl-L-lysine => ADP + Phosphate + H+ + UDPMurAc(oyl-L-Ala-D-gamma-Glu-L-Lys-D-Ala-D-Ala)  (cytosol)

5. UDPMurAc(oyl-L-Ala-D-gamma-Glu-L-Lys-D-Ala-D-Ala):undecaprenyl- (rxn03903), EC 2.7.8.13
   Undecaprenylphosphate + UDPMurAc(oyl-L-Ala-D-gamma-Glu-L-Lys-D-Ala-D-Ala) <=> UMP + MurAc(oyl-L-Ala-D-gamma-Glu-L-Lys-D-Ala-D-Ala)-diphospho- undecaprenol  (cytosol)

6. UDPMurAc(oyl-L-Ala-D-gamma-Glu-L-Lys-D-Ala-D-Ala):undecaprenyl- (rxn03904), EC 2.7.8.13
   Undecaprenylphosphate + UDP-N-acetylmuramoyl-L-alanyl-D-glutamyl-6-carboxy-L-lysyl-D-alanyl- D-alanine <=> UMP + Undecaprenyl-diphospho-N-acetylmuramoyl-L-alanyl-D-glutamyl-meso-2-6-diaminopimeloyl-D-alanyl-D-alanine  (cytosol)

7. UDP-N-acetylglucosamine-N-acetylmuramyl-(pentapeptide)pyrophosphoryl-undecaprenol N-acetylglucosamine transferase (rxn03408), EC 2.4.1.227
   UDP-N-acetylglucosamine + Undecaprenyl-diphospho-N-acetylmuramoyl-L-alanyl-D-glutamyl-meso-2-6-diaminopimeloyl-D-alanyl-D-alanine <=> UDP + Undecaprenyl-diphospho-N-acetylmuramoyl--N-acetylglucosamine-L-ala-D-glu-meso-2-6-diaminopimeloyl-D-ala-D-ala  (cytosol)

8. UDP-N-acetylglucosamine-N-acetylmuramyl-(pentapeptide)pyrophosphoryl-undecaprenol N-acetylglucosamine transferase (rxn03933), EC 2.4.1.227
   UDP-N-acetylglucosamine + MurAc(oyl-L-Ala-D-gamma-Glu-L-Lys-D-Ala-D-Ala)-diphospho- undecaprenol <=> UDP + Undecaprenyl-diphospho-N-acetylmuramoyl-(N-acetylglucosamine)-L-alanyl-gamma-D-glutamyl-L-lysyl-D-alanyl-D-alanine  (cytosol)

9. Undecaprenyl-diphospho-N-acetylmuramoyl-(N-acetylglucosamine)- (rxn03407), EC 6.3.1.2
   ATP + NH3 + Undecaprenyl-diphospho-N-acetylmuramoyl-(N-acetylglucosamine)-L-alanyl-gamma-D-glutamyl-L-lysyl-D-alanyl-D-alanine => ADP + Phosphate + H+ + Undecaprenyl-diphospho-N-acetylmuramoyl-(N-acetylglucosamine)-L-alanyl-D-isoglutaminyl-L-lysyl-D-alanyl-D-alanine  (cytosol)

10. L-alanyl-tRNA:undecaprenyl-diphospho-N-acetylmuramoyl-(N-acetylglucosamine)-L-alanyl-gamma-D-glutamyl-L-lysyl-D-alanyl-D-alanine N6-alanyltransferase (rxn13996), EC 2.3.2.10
   Undecaprenyl-diphospho-N-acetylmuramoyl-(N-acetylglucosamine)-L-alanyl-gamma-D-glutamyl-L-lysyl-D-alanyl-D-alanine + L-Alanyl-tRNA <=> tRNA(Ala) + Undecaprenyl-diphospho-N-acetylmuramoyl-(N-acetylglucosamine)-L-alanyl-gamma-D-glutamyl-L-lysyl-(L-alanyl)-D-alanyl-D-alanine  (cytosol)

11. Undecaprenyl-diphosphate phosphohydrolase (rxn03901), EC 3.6.1.27
   H2O + Bactoprenyl diphosphate => Phosphate + H+ + Undecaprenylphosphate  (cytosol)